Organism: Solanum tuberosum
Source: MapMan bin assignment (PLAZA 5.0)

Genes assigned to this bin (1):
- LOC102578590 (pentatricopeptide repeat-containing protein At4g14850)

MapMan bin: RNA processing > organelle machinery > RNA modification > C-to-U RNA editing > PPR-type RNA editing factor activities > RNA editing factor (MEF11)
Identifier: 16.11.3.3.4.9
Parent bin: RNA processing > organelle machinery > RNA modification > C-to-U RNA editing > PPR-type RNA editing factor activities
